Adenosylcobalamin biosynthesis in Pseudomonas syringae pv. tomato str. DC3000

Class: Cofactor biosynthesis. Proteins placed by automatic annotation (unreviewed entries).

Sub-pathway: cob(II)yrinate a,c-diamide from precorrin-2 (aerobic route)
Step 1 of 10: precorrin-2 C(20)-methyltransferase (EC 2.1.1.130). Genes: cobI (PSPTO_4875, Q87VR0)
  precorrin-2 + S-adenosyl-L-methionine = precorrin-3A + S-adenosyl-L-homocysteine + H(+) [RHEA:16841]
Step 9 of 10: hydrogenobyrinic acid a,c-diamide synthase (glutamine-hydrolyzing) (EC 6.3.5.9). Genes: cobB (PSPTO_1709, Q885X2)
  hydrogenobyrinate + 2 L-glutamine + 2 ATP + 2 H2O = hydrogenobyrinate a,c-diamide + 2 L-glutamate + 2 ADP + 2 phosphate + 2 H(+) [RHEA:12544]

Sub-pathway: adenosylcobalamin from cob(II)yrinate a,c-diamide
Step 2 of 7: corrinoid adenosyltransferase (EC 2.5.1.17). Genes: PSPTO_4396 (Q87WZ7), cobO (PSPTO_1708, Q885X3)
  2 cob(II)alamin + reduced [electron-transfer flavoprotein] + 2 ATP = 2 adenosylcob(III)alamin + 2 triphosphate + oxidized [electron-transfer flavoprotein] + 3 H(+) [RHEA:28671]
  2 cob(II)yrinate a,c diamide + reduced [electron-transfer flavoprotein] + 2 ATP = 2 adenosylcob(III)yrinate a,c-diamide + 2 triphosphate + oxidized [electron-transfer flavoprotein] + 3 H(+) [RHEA:11528]
Step 5 of 7: adenosylcobinamide-phosphate guanylyltransferase (EC 2.7.7.62); adenosylcobinamide kinase (EC 2.7.1.156). Genes: cobP (PSPTO_1714, Q885W7)
  adenosylcob(III)inamide phosphate + GTP + H(+) = adenosylcob(III)inamide-GDP + diphosphate [RHEA:22712]
  adenosylcob(III)inamide + GTP = adenosylcob(III)inamide phosphate + GDP + H(+) [RHEA:15765]
  adenosylcob(III)inamide + ATP = adenosylcob(III)inamide phosphate + ADP + H(+) [RHEA:15769]

Not placed at a step:
Member: threonine-phosphate decarboxylase (EC 4.1.1.81). Genes: cobC (PSPTO_1712, Q885W9)
  O-phospho-L-threonine + H(+) = (R)-1-aminopropan-2-yl phosphate + CO2 [RHEA:11492]
Other members. Genes: PSPTO_4880 (Q87VQ5), cobL (PSPTO_4878, Q87VQ7), cobH (PSPTO_4876, Q87VQ9), PSPTO_4874 (Q87VR1), cobM (PSPTO_3154, Q880K2), cobD (PSPTO_1711, Q885X0)
